A KEGG organism pathway
Organism: Herminiimonas arsenicoxydans (Prokaryotes > Bacteria > Betaproteobacteria > Herminiimonas)
Genes are placed on KEGG's reference pathway by orthology. The organism may not use every step.

[Reaction sequence 1 (genes listed for only part of it)]
1) Sulfur-carrier protein => Adenylyl-[sulfur-carrier protein]. Reaction R07459. No gene is listed for this step.
2) Adenylyl-[sulfur-carrier protein] => Thiocarboxy-[sulfur-carrier protein]. Reaction R07461. No gene is listed for this step.
3) New starting compound: L-Tyrosine => Iminoglycine. Reaction R10246. No gene is listed for this step.
4) 1-Deoxy-D-xylulose 5-phosphate + Iminoglycine + Thiocarboxy-[sulfur-carrier protein] => 2-[(2R,5Z)-2-Carboxy-4-methylthiazol-5(2H)-ylidene]ethyl phosphate. 1-Deoxy-D-xylulose 5-phosphate + Iminoglycine + Thiocarboxy-[sulfur-carrier protein] <=> 2-[(2R,5Z)-2-Carboxy-4-methylthiazol-5(2H)-ylidene]ethyl phosphate + Sulfur-carrier protein + 2 H2O (R10247, EC 2.8.1.10). Catalysed by thiazole synthase: thiG1 (HEAR0263), thiG2 (HEAR0339).
5) 2-[(2R,5Z)-2-Carboxy-4-methylthiazol-5(2H)-ylidene]ethyl phosphate => 2-(2-Carboxy-4-methylthiazol-5-yl)ethyl phosphate. Reaction R09977. No gene is listed for this step.
6) New starting compound: Aminoimidazole ribotide => 4-Amino-2-methyl-5-(phosphooxymethyl)pyrimidine. Aminoimidazole ribotide + S-Adenosyl-L-methionine <=> 4-Amino-2-methyl-5-(phosphooxymethyl)pyrimidine + 5'-Deoxyadenosine + L-Methionine + Formate + CO (R03472, EC 4.1.99.17). Catalysed by phosphomethylpyrimidine synthase: thiC (HEAR0337).
7) 4-Amino-2-methyl-5-(phosphooxymethyl)pyrimidine => 4-Amino-5-hydroxymethyl-2-methylpyrimidine diphosphate. ATP + 4-Amino-2-methyl-5-(phosphooxymethyl)pyrimidine <=> ADP + 4-Amino-5-hydroxymethyl-2-methylpyrimidine diphosphate (R04509, EC 2.7.4.7). Catalysed by hydroxymethylpyrimidine/phosphomethylpyrimidine kinase: HEAR2749, thiD (HEAR2263).
8) 4-Amino-5-hydroxymethyl-2-methylpyrimidine diphosphate + 2-(2-Carboxy-4-methylthiazol-5-yl)ethyl phosphate => Thiamin monophosphate. 4-Amino-5-hydroxymethyl-2-methylpyrimidine diphosphate + 2-(2-Carboxy-4-methylthiazol-5-yl)ethyl phosphate <=> Thiamin monophosphate + Diphosphate + CO2 (R10712, EC 2.5.1.3). Catalysed by thiamine-phosphate pyrophosphorylase: thiE (HEAR0264).
9) Thiamin monophosphate => Thiamin diphosphate. ATP + Thiamin monophosphate <=> ADP + Thiamin diphosphate (R00617, EC 2.7.4.16). Catalysed by thiamine-monophosphate kinase: thiL (HEAR0642).

[Reaction sequence 2 (genes listed for only part of it)]
1) 5-(2-Hydroxyethyl)-4-methylthiazole => 4-Methyl-5-(2-phosphooxyethyl)thiazole. Reaction R04448. No gene is listed for this step.
2) New starting compound: 4-Amino-5-hydroxymethyl-2-methylpyrimidine => 4-Amino-2-methyl-5-(phosphooxymethyl)pyrimidine. ATP + 4-Amino-5-hydroxymethyl-2-methylpyrimidine <=> ADP + 4-Amino-2-methyl-5-(phosphooxymethyl)pyrimidine (R03471, EC 2.7.1.49). Catalysed by hydroxymethylpyrimidine/phosphomethylpyrimidine kinase: HEAR2749, thiD.
3) 4-Amino-2-methyl-5-(phosphooxymethyl)pyrimidine => 4-Amino-5-hydroxymethyl-2-methylpyrimidine diphosphate. Reaction R04509 (HEAR2749, thiD), as in step 7 of reaction sequence 1.
4) 4-Amino-5-hydroxymethyl-2-methylpyrimidine diphosphate + 4-Methyl-5-(2-phosphooxyethyl)thiazole => Thiamin monophosphate. 4-Amino-5-hydroxymethyl-2-methylpyrimidine diphosphate + 4-Methyl-5-(2-phosphooxyethyl)thiazole <=> Diphosphate + Thiamin monophosphate (R03223, EC 2.5.1.3). Catalysed by thiamine-phosphate pyrophosphorylase: thiE.

[Further reactions]
* Thiamin monophosphate => Thiamine. Thiamin monophosphate + H2O <=> Thiamine + Orthophosphate (R02135, EC 3.1.3.100). Catalysed by ribosome biogenesis GTPase / thiamine phosphate phosphatase: HEAR0873.
* Thiamin diphosphate => Thiamin monophosphate. Thiamin diphosphate + H2O <=> Thiamin monophosphate + Orthophosphate (R00615, EC 3.6.1.-). Catalysed by ribosome biogenesis GTPase / thiamine phosphate phosphatase: HEAR0873.
* Thiamin diphosphate => Thiamin triphosphate. Thiamin diphosphate + ADP <=> Thiamin triphosphate + AMP (R11319, EC 2.7.4.3). Catalysed by adenylate kinase: adk (HEAR2487).
* Thiamine => 4-Amino-5-hydroxymethyl-2-methylpyrimidine + 5-(2-Hydroxyethyl)-4-methylthiazole. Thiamine + H2O <=> 4-Amino-5-hydroxymethyl-2-methylpyrimidine + 5-(2-Hydroxyethyl)-4-methylthiazole + H+ (R02133, EC 3.5.99.2). Catalysed by thiaminase (transcriptional activator TenA): HEAR0910, HEAR0909.
* 4-Amino-5-aminomethyl-2-methylpyrimidine => 4-Amino-5-hydroxymethyl-2-methylpyrimidine. 4-Amino-5-aminomethyl-2-methylpyrimidine + H2O <=> 4-Amino-5-hydroxymethyl-2-methylpyrimidine + Ammonia (R09993, EC 3.5.99.2). Catalysed by thiaminase (transcriptional activator TenA): HEAR0910, HEAR0909.
* D-Glyceraldehyde 3-phosphate + Pyruvate => 1-Deoxy-D-xylulose 5-phosphate. Pyruvate + D-Glyceraldehyde 3-phosphate <=> 1-Deoxy-D-xylulose 5-phosphate + CO2 (R05636, EC 2.2.1.7). Catalysed by 1-deoxy-D-xylulose-5-phosphate synthase: dxs (HEAR0279).
* [Enzyme]-cysteine + L-Cysteine => [Enzyme]-S-sulfanylcysteine. [Enzyme]-cysteine + L-Cysteine <=> [Enzyme]-S-sulfanylcysteine + L-Alanine (R07460, EC 2.8.1.7). Catalysed by cysteine desulfurase: iscS (HEAR2239).

The pathway described above: Thiamine metabolism - Herminiimonas arsenicoxydans
KEGG pathway har00730
Class: Metabolism > Metabolism of cofactors and vitamins
